XMP biosynthesis via de novo pathway in Rheinheimera riviphila

Class: Purine metabolism. Proteins placed by automatic annotation (unreviewed entries).

Sub-pathway: XMP from IMP
Step 1 of 1: IMP dehydrogenase (EC 1.1.1.205). Genes: guaB (EOE67_00955, A0A437R4U6)
  IMP + NAD(+) + H2O = XMP + NADH + H(+) [RHEA:11708]
